Pathway: Naphthalene degradation - Thermosphaera aggregans
KEGG pathway tag00626
Organism: Thermosphaera aggregans (Prokaryotes > Archaea > Thermoproteota > Thermosphaera)
Derived from the reference map by orthology, which does not show that the pathway is active here.
Class: Metabolism > Xenobiotics biodegradation and metabolism

Reactions
1-Hydroxymethylnaphthalene => 1-Naphthaldehyde. 1-Hydroxymethylnaphthalene + NAD+ <=> 1-Naphthaldehyde + NADH + H+ (R06917, EC 1.1.1.1). Catalysed by alcohol dehydrogenase, propanol-preferring: Tagg_0918.
(2-Naphthyl)methanol => 2-Naphthaldehyde. (2-Naphthyl)methanol + NAD+ <=> 2-Naphthaldehyde + NADH + H+ (R06927, EC 1.1.1.1). Catalysed by alcohol dehydrogenase, propanol-preferring: Tagg_0918.
